Disorders of NAD metabolism
Organism: Pan troglodytes. WikiPathways WP5506.
This pathway was inferred from Homo sapiens pathway WP5506.gpml (WP5506_r140636) with a 100.0% conversion rate.
Classified as: disease pathway

Disorders of Niacin and NAD Metabolism include NAD(P)HX epimerase deficiency, NAD(P)HX dehydratase deficiency, and NAD synthetase 1 deficiency.

How the pathway is wired (the order is not curated; it follows the arrows of the diagram):
1. cyclic ADP-D-ribose => ADP-D-ribose (Rhea 38615)
2. NADSYN1 -> NAD synthetase 1 deficiency (dashed line)
3. deamido-NAD(+) => NAD(+) (Rhea 24385)
4. NAD(+) => nicotamide
5. NAD(+) => nicotamide (Rhea 38611)
6. NAD(+) => NADH
7. NADH => NAD(+)
8. NADH => (S)-NADHX (Rhea 57364; PMID 3061454)
9. NADH -> (R)-NADHX
10. (S)-NADHX => NADH (Rhea 19017; Eukaryotic NAXD is ATP-dependent (Rhea:19017) while prokaryotic homolog is ADP-dependent (Rhea:32223))
11. (S)-NADHX -> cyclo-NADHX (Undergoes rapic cyclization in low pH; PMID 4371814)
12. (R)-NADHX => (S)-NADHX (Rhea 32215; Reversible)
13. (R)-NADHX -> cyclo-NADHX (Undergoes rapid cyclization at pH < 4; PMID 4371814)
14. NMN(+) -> NAD(+)
15. NAXD -> NAD(P)HX dehydratase deficiency (dashed line)
16. NAXE -> NAD(P)HX epimerase deficiency (dashed line)

Members (5): NAXE, NADSYN1, NAXD, CD38, BST1

Compounds: NAD(+), deamido-NAD(+), NADH, (S)-NADHX, (R)-NADHX, cyclo-NADHX, nicotamide, ADP-D-ribose, cyclic ADP-D-ribose, NMN(+)

Notes on components:
- deamido-NAD(+): nicotinate adenine dinucleotide
- cyclo-NADHX: SMILES NC(=O)C1=CN2[C@@H]3O[C@H](COP(=O)(O)OP(=O)(O)OC[C@H]4O[C@@H](n5cnc6c(N)ncnc65)[C@H](O)[C@@H]4O)[C@@H](O)[C@H]3O[C@@H]2CC1
- nicotamide: nicotinate adenine dinucleotide
- ADP-D-ribose: nicotinate adenine dinucleotide
- cyclic ADP-D-ribose: nicotinate adenine dinucleotide
- NMN(+): nicotinate mononucleotide
References:
- Oppenheimer NJ et al. (1974) Structure of the primary acid rearrangement product of reduced nicotinamide adenine dinucleotide (NADH). Biochemistry. PMID 4371814
- Szot JO et al. (2020) Bi-allelic Mutations in NADSYN1 Cause Multiple Organ Defects and Expand the Genotypic Spectrum of Congenital NAD Deficiency Disorders. Am J Hum Genet. PMID 31883644
- Acheson SA et al. (1988) Equilibrium of 5,6-hydration of NADH and mechanism of ATP-dependent dehydration. Biochemistry. PMID 3061454
- Nenad Blau et al. (2022) Physician's Guide to the Diagnosis, Treatment, and Follow-Up of Inherited Metabolic Diseases . PMID 10.1007/978-3-030-67727-5
- Manor J et al. (2022) NAXE deficiency: A neurometabolic disorder of NAD(P)HX repair amenable for metabolic correction. Mol Genet Metab. PMID 35637064
- Van Bergen NJ et al. (2019) NAD(P)HX dehydratase (NAXD) deficiency: a novel neurodegenerative disorder exacerbated by febrile illnesses. Brain. PMID 30576410